FAD biosynthesis in Melanocharis versteri

Class: Cofactor biosynthesis. Proteins placed by automatic annotation (unreviewed entries).

Sub-pathway: FAD from FMN
Step 1 of 1: FAD synthase (EC 2.7.7.2). Genes: Flad1 (MELVER_R11429, A0A7K8A832)
  FMN + ATP + H(+) = FAD + diphosphate [RHEA:17237]
